EMBL GEMs Methylomicrobium buryatense 5G: Histidine metabolism
Organism: Methylomicrobium buryatense 5G
12 reactions and 14 genes.
The model file names no subsystems; reactions are grouped by the subsystem or pathway that their identifiers have in BiGG, VMH, KEGG or MetaCyc, so a group may be only a fragment of its pathway.

- ATP + Alpha-D-Ribose 5-phosphate <=> AMP + H+ + 5-Phospho-alpha-D-ribose 1-diphosphate in the cytosol. Phosphoribosylpyrophosphate synthetase (EC 2.7.6.1), encoded by WP_017840585.1 or WP_017840773.1.
- ATP + 5-Phospho-alpha-D-ribose 1-diphosphate => Diphosphate + 1-(5-Phosphoribosyl)-ATP in the cytosol. ATP phosphoribosyltransferase (EC 2.4.2.17), encoded by WP_017840898.1.
- H2O + 1-(5-Phosphoribosyl)-ATP => H+ + Diphosphate + 1-(5-Phosphoribosyl)-AMP in the cytosol. Phosphoribosyl-ATP pyrophosphatase (EC 3.6.1.31), encoded by WP_017841397.1.
- H2O + 1-(5-Phosphoribosyl)-AMP => 1-(5-Phosphoribosyl)-5-[(5-phosphoribosylamino)methylideneamino]imidazole-4-carboxamide in the cytosol. Phosphoribosyl-AMP cyclohydrolase (EC 3.5.4.19), encoded by WP_017841398.1.
- 1-(5-Phosphoribosyl)-5-[(5-phosphoribosylamino)methylideneamino]imidazole-4-carboxamide <=> 5-[(5-phospho-1-deoxyribulos-1-ylamino)methylideneamino]-1-(5-phosphoribosyl)imidazole-4-carboxamide in the cytosol. 1-(5-phosphoribosyl)-5-[(5-phosphoribosylamino)methylideneamino)imidazole-4-carboxamide isomerase (EC 5.3.1.16), encoded by WP_017839793.1 or WP_017841400.1.
- L-Glutamine + 5-[(5-phospho-1-deoxyribulos-1-ylamino)methylideneamino]-1-(5-phosphoribosyl)imidazole-4-carboxamide => 5-Amino-1-(5-Phospho-D-ribosyl)imidazole-4-carboxamide + D-erythro-1-(Imidazol-4-yl)glycerol 3-phosphate + L-Glutamate + H+ in the cytosol. Imidazole-glycerol-3-phosphate synthase (EC 4.1.3.-), encoded by WP_017841399.1 and WP_026130250.1.
- D-erythro-1-(Imidazol-4-yl)glycerol 3-phosphate => H2O + 3-(Imidazol-4-yl)-2-oxopropyl phosphate in the cytosol. Imidazoleglycerol-phosphate dehydratase (EC 4.2.1.19), encoded by WP_017841402.1.
- L-Glutamate + 3-(Imidazol-4-yl)-2-oxopropyl phosphate => 2-Oxoglutarate + L-Histidinol phosphate in the cytosol. Histidinol-phosphate transaminase (EC 2.6.1.9), encoded by WP_017840900.1.
- H2O + L-Histidinol phosphate => L-Histidinol + Phosphate in the cytosol. Histidinol-phosphatase (EC 3.1.3.15), encoded by WP_017842054.1.
- H2O + L-Histidinol + 2 Nicotinamide adenine dinucleotide => 3 H+ + L-Histidine + 2 Nicotinamide adenine dinucleotide - reduced in the cytosol. Histidinol dehydrogenase (EC 1.1.1.23), encoded by WP_017840899.1.
- L-Histidine => Ammonium + Urocanate in the cytosol. Histidase r (EC 4.3.1.3), encoded by WP_017841111.1.
- H2O + Urocanate => 4-Imidazolone-5-propanoate in the cytosol. Urocanase (EC 4.2.1.49), no gene assigned.

Genes: WP_017840898.1, WP_017841111.1, WP_017840899.1, WP_017842054.1, WP_017840900.1, WP_017841399.1, WP_026130250.1, WP_017841402.1, WP_017841398.1, WP_017841397.1, WP_017839793.1, WP_017841400.1, WP_017840585.1, WP_017840773.1